Dimethylallyl diphosphate biosynthesis in Fulvimarina endophytica

Class: Isoprenoid biosynthesis. Proteins placed by automatic annotation (unreviewed entries).

Sub-pathway: dimethylallyl diphosphate from (2E)-4-hydroxy-3-methylbutenyl diphosphate
Step 1 of 1: 4-hydroxy-3-methylbut-2-enyl diphosphate reductase (EC 1.17.7.4). Genes: ispH (DYI37_08175, A0A371X4Z4)
  isopentenyl diphosphate + 2 oxidized [2Fe-2S]-[ferredoxin] + H2O = (2E)-4-hydroxy-3-methylbut-2-enyl diphosphate + 2 reduced [2Fe-2S]-[ferredoxin] + 2 H(+) [RHEA:24488]
  dimethylallyl diphosphate + 2 oxidized [2Fe-2S]-[ferredoxin] + H2O = (2E)-4-hydroxy-3-methylbut-2-enyl diphosphate + 2 reduced [2Fe-2S]-[ferredoxin] + 2 H(+) [RHEA:24825]
